Organism: Ellagibacter isourolithinifaciens. Proteins placed by automatic annotation (unreviewed entries).

Member: preQ1 synthase (EC 1.7.1.13). Genes: queF (F8C90_08455, A0A6N6NMH5)
  7-aminomethyl-7-carbaguanine + 2 NADP(+) = 7-cyano-7-carbaguanine + 2 NADPH + 3 H(+) [RHEA:13409]
Member: tRNA-guanosine(34) preQ1 transglycosylase (EC 2.4.2.29). Genes: tgt (F8C90_01820, A0A6N6NU93)
  7-aminomethyl-7-carbaguanine + guanosine(34) in tRNA = 7-aminomethyl-7-carbaguanosine(34) in tRNA + guanine [RHEA:24104]
Member: S-adenosylmethionine:tRNA ribosyltransferase-isomerase (EC 2.4.99.17). Genes: queA (F8C90_01785, A0A6N6NNZ3)
  7-aminomethyl-7-carbaguanosine(34) in tRNA + S-adenosyl-L-methionine = epoxyqueuosine(34) in tRNA + adenine + L-methionine + 2 H(+) [RHEA:32155]
Member: epoxyqueuosine reductase (EC 1.17.99.6). Genes: queH (F8C90_01810, A0A6N6NUP6)
  epoxyqueuosine(34) in tRNA + AH2 = queuosine(34) in tRNA + A + H2O [RHEA:32159]

Pathway: tRNA-queuosine biosynthesis (trna modification) in Ellagibacter isourolithinifaciens.
